Complex: Predicted complex CALB1-CCSER1-CCSER2-DISC1 and others
Organism: Homo sapiens
Complex Portal accession: CPX-21727

Components:
CALB1 (Calbindin, UniProt P05937)
PAFAH1B1 (Platelet-activating factor acetylhydrolase IB subunit beta, UniProt P43034)
PAFAH1B2 (Platelet-activating factor acetylhydrolase IB subunit alpha2, UniProt P68402)
PDE4B (3',5'-cyclic-AMP phosphodiesterase 4B, UniProt Q07343)
PAFAH1B3 (Platelet-activating factor acetylhydrolase IB subunit alpha1, UniProt Q15102)
DIXDC1 (Dixin, UniProt Q155Q3)
GRIPAP1 (GRIP1-associated protein 1, UniProt Q4V328)
CCSER1 (Serine-rich coiled-coil domain-containing protein 1, UniProt Q9C0I3)
NDEL1 (Nuclear distribution protein nudE-like 1, UniProt Q9GZM8)
CCSER2 (Serine-rich coiled-coil domain-containing protein 2, UniProt Q9H7U1)
DISC1 (Disrupted in schizophrenia 1 protein, UniProt Q9NRI5)
NDE1 (Nuclear distribution protein nudE homolog 1, UniProt Q9NXR1)

hu.MAP: huMAP3_10973.1
Evidence: machine learning method evidence used in automatic assertion (ECO:0008004)